Tricarboxylic acid cycle in Photobacterium malacitanum

Class: Carbohydrate metabolism. Proteins placed by automatic annotation (unreviewed entries).

Sub-pathway: isocitrate from oxaloacetate
Step 1 of 2: citrate synthase (unknown stereospecificity) (EC 2.3.3.16); citrate (Si)-synthase (EC 2.3.3.1). Genes: gltA (PMAL9190_00784, A0A1Y6MB19)
  oxaloacetate + acetyl-CoA + H2O = citrate + CoA + H(+) [RHEA:16845]
Step 2 of 2: aconitate hydratase (EC 4.2.1.3); 2-methylisocitrate dehydratase (EC 4.2.1.99). Genes: acnB (PMAL9190_02576, A0A1Y6MLD7)
  citrate = D-threo-isocitrate [RHEA:10336]
  (2S,3R)-3-hydroxybutane-1,2,3-tricarboxylate = 2-methyl-cis-aconitate + H2O [RHEA:17941]

Sub-pathway: succinate from succinyl-CoA (ligase route)
Step 1 of 1: succinate--CoA ligase (ADP-forming) (EC 6.2.1.5); succinate--CoA ligase (GDP-forming) (EC 6.2.1.4). Genes: sucC (PMAL9190_00777, A0A1Y6M8P5), sucD (PMAL9190_00776, A0A1Y6M8Q1)
  succinate + ATP + CoA = succinyl-CoA + ADP + phosphate [RHEA:17661]
  GTP + succinate + CoA = succinyl-CoA + GDP + phosphate [RHEA:22120]

Sub-pathway: fumarate from succinate (eukaryal route)
Step 1 of 1: succinate dehydrogenase (EC 1.3.5.1). Genes: sdhA (PMAL9190_00781, A0A1Y6M8R3)
  a quinone + succinate = fumarate + a quinol [RHEA:40523]

Sub-pathway: (S)-malate from fumarate
Step 1 of 1: fumarate hydratase (EC 4.2.1.2). Genes: fumC (PMAL9190_01073, A0A1Y6MAP7)
  (S)-malate = fumarate + H2O [RHEA:12460]

Not placed at a step:
Other members. Genes: sdhD (PMAL9190_00782, A0A1Y6M8Q5)
